Pentose phosphate pathway in Sphingobium chungbukense

Class: Carbohydrate degradation. Proteins placed by automatic annotation (unreviewed entries).

Sub-pathway: D-glyceraldehyde 3-phosphate and beta-D-fructose 6-phosphate from D-ribose 5-phosphate and D-xylulose 5-phosphate (non-oxidative stage)
Step 2 of 3: transaldolase (EC 2.2.1.2). Genes: tal (YP76_17535, A0A0M3AMI5)
  D-sedoheptulose 7-phosphate + D-glyceraldehyde 3-phosphate = D-erythrose 4-phosphate + beta-D-fructose 6-phosphate [RHEA:17053]

Sub-pathway: D-ribulose 5-phosphate from D-glucose 6-phosphate (oxidative stage)
Step 1 of 3: glucose-6-phosphate dehydrogenase (NADP(+)) (EC 1.1.1.49); glucose-6-phosphate dehydrogenase [NAD(P)(+)] (EC 1.1.1.363). Genes: zwf (YP76_23055, A0A0M3ALY1), zwf (YP76_24230, A0A0M3ALY9)
  D-glucose 6-phosphate + NADP(+) = 6-phospho-D-glucono-1,5-lactone + NADPH + H(+) [RHEA:15841]
Step 2 of 3: 6-phosphogluconolactonase (EC 3.1.1.31). Genes: pgl (YP76_24210, A0A0M3AKU4)
  6-phospho-D-glucono-1,5-lactone + H2O = 6-phospho-D-gluconate + H(+) [RHEA:12556]

Not placed at a step:
Other members. Genes: YP76_23050 (A0A0M3AJC8)
